Glycosaminoglycan biosynthesis - heparan sulfate / heparin - Drosophila miranda
KEGG pathway dmn00534
Organism: Drosophila miranda (Eukaryotes > Animals > Insects > Diptera)
Genes are placed on KEGG's reference pathway by orthology. The organism may not use every step.
Class: Metabolism > Glycan biosynthesis and metabolism

Heparan sulfate (HS) and heparin (Hep) are glycosaminoglycans with repeating disaccharide units that consist of alternating residues of alpha-D-glucosamine (GlcN) and uronic acid, the latter being either beta-D-glucuronic acid (GlcA) or alpha-L-iduronic acid (IdoA). In these sugar residues, sulfation modification may be performed at various positions. Structural studies show that Hep possesses a higher degree of sulfation than HS. The biosynthesis of HS/Hep occurs with the addition of the first GlcNAc residue by EXTL3 glycosyltransferase after completion of tetrasaccharide linkage region attached to serine residue of a core protein. The chain polymeraization is then catalyzed by EXT1 and EXT2 transferases. As the chain polymerizes, HS/Hep undergoes a series of modification reactions including N-deacetylation, N-sulfation, epimerization, and subsequently O-sulfation. As final products of biosynthesis, HS is present in the form of hepran sulfate proteoglycan (HSPG) whereas Hep exists as a sugar chain without a core protein. The proteoglycan families with HS, as well as CS (chondroitin sulfate), DS (dermatan sulfate), and KS (keratan sulfate), are composed of two main types depending on the subcellular locations: cell membrane and extracellular matrix. HS/Hep has been shown to bind to a variety of molecules, such as growth factors, chemokines, morphogens, and extracellular matrix components.

Glycosaminoglycan biosynthesis, linkage tetrasaccharide (module M00057, complete in this genome):
1) [Protein]-L-serine => (Xyl)1 (Ser)1. UDP-D-xylose + [Protein]-L-serine <=> UDP + G00154 (R05925, EC 2.4.2.26). Catalysed by protein xylosyltransferase: oxt (108151559).
2) (Xyl)1 (Ser)1 => (Gal)1 (Xyl)1 (Ser)1. UDP-D-galactose + G00154 <=> UDP + G00155 (R05926, EC 2.4.1.133). Catalysed by xylosylprotein 4-beta-galactosyltransferase: beta4GalT7 (108155954).
3) (Gal)1 (Xyl)1 (Ser)1 => (Gal)2 (Xyl)1 (Ser)1. UDP-D-galactose + G00155 <=> UDP + G00156 (R05927, EC 2.4.1.134). Catalysed by galactosylxylosylprotein 3-beta-galactosyltransferase: beta3GalTII (108162389).
4) (Gal)2 (Xyl)1 (Ser)1 => (Gal)2 (GlcA)1 (Xyl)1 (Ser)1. UDP-D-glucuronate + G00156 <=> UDP + G00157 (R05928, EC 2.4.1.135). Catalysed by galactosylgalactosylxylosylprotein 3-beta-glucuronosyltransferase 3: GlcAT-I (108151945).

Glycosaminoglycan biosynthesis, heparan sulfate backbone (module M00059, complete in this genome):
1) (Gal)2 (GlcA)1 (Xyl)1 (Ser)1 => (Gal)2 (GlcA)1 (GlcNAc)1 (Xyl)1 (Ser)1. UDP-N-acetyl-D-glucosamine + G00157 <=> UDP + G00162 (R05930, EC 2.4.1.223). Catalysed by alpha-1,4-N-acetylglucosaminyltransferase EXTL3: 108160133, 117187784.
2) (Gal)2 (GlcA)1 (GlcNAc)1 (Xyl)1 (Ser)1 => (Gal)2 (GlcA)2 (GlcNAc)1 (Xyl)1 (Ser)1. UDP-D-glucuronate + G00162 <=> UDP + G00163 (R05935, EC 2.4.1.225). Catalysed by glucuronyl/N-acetylglucosaminyl transferase EXT1: 108159662, 117190510; glucuronyl/N-acetylglucosaminyl transferase EXT2: 108159562.
3) (Gal)2 (GlcA)2 (GlcNAc)1 (Xyl)1 (Ser)1 => (Gal)2 (GlcA)2 (GlcNAc)2 (Xyl)1 (Ser)1. UDP-N-acetyl-D-glucosamine + G00163 <=> UDP + G00164 (R05936, EC 2.4.1.224). Catalysed by alpha-1,4-N-acetylglucosaminyltransferase EXTL3: 108160133, 117187784.

Further reactions:
* G00164 + UDP-D-glucuronate <=> G00165 + UDP (R10138, EC 2.4.1.225). Catalysed by glucuronyl/N-acetylglucosaminyl transferase EXT1: 108159662, 117190510; glucuronyl/N-acetylglucosaminyl transferase EXT2: 108159562.
* G00165 + UDP-N-acetyl-D-glucosamine <=> G13062 + UDP (R10139, EC 2.4.1.224). Catalysed by glucuronyl/N-acetylglucosaminyl transferase EXT1: 108159662, 117190510; glucuronyl/N-acetylglucosaminyl transferase EXT2: 108159562.

Other genes on the map:
* sfl (108151723): bifunctional heparan sulfate N-deacetylase/N-sulfotransferase [K02577; EC 3.5.1.-, 2.8.2.8]
* 108159497: D-glucuronyl C5-epimerase B [K01793; EC 5.1.3.17]
* 117190075: D-glucuronyl C5-epimerase-like [K01793; EC 5.1.3.17]
* Hs2st (108163221): heparin sulfate O-sulfotransferase [K02513; EC 2.8.2.-]
* Hs6st (108155945): heparan-sulfate 6-O-sulfotransferase 2 isoform X2 [K02514; EC 2.8.2.-]
* Hs3st-B (108165050): heparan sulfate glucosamine 3-O-sulfotransferase 6 [K07809; EC 2.8.2.30]
* 108160214: uncharacterized protein LOC108160214 isoform X1 [K08104; EC 2.8.2.23]
* 117189874: uncharacterized protein LOC117189874 isoform X1 [K08104; EC 2.8.2.23]

Modules complete in this genome:
* Glycosaminoglycan biosynthesis, linkage tetrasaccharide (M00057)
* Glycosaminoglycan biosynthesis, heparan sulfate backbone (M00059)
